Lipoic acid metabolism - Aeromonas allosaccharophila
KEGG pathway aall00785
Organism: Aeromonas allosaccharophila (Prokaryotes > Bacteria > other Gammaproteobacteria > Aeromonas)
Derived from the reference map by orthology, which does not show that the pathway is active here.
Class: Metabolism > Metabolism of cofactors and vitamins

Pyruvate oxidation, pyruvate => acetyl-CoA (module M00307, complete in this genome):
1. Pyruvate + Thiamin diphosphate => 2-(alpha-Hydroxyethyl)thiamine diphosphate. Pyruvate + Thiamin diphosphate <=> 2-(alpha-Hydroxyethyl)thiamine diphosphate + CO2 (R00014, EC 1.2.4.1). Catalysed by pyruvate dehydrogenase E1 component: aceE (I6G90_13910).
2. 2-(alpha-Hydroxyethyl)thiamine diphosphate + Enzyme N6-(lipoyl)lysine <=> [Dihydrolipoyllysine-residue acetyltransferase] S-acetyldihydrolipoyllysine + Thiamin diphosphate (R03270, EC 1.2.4.1). Catalysed by pyruvate dehydrogenase E1 component: aceE.
3. [Dihydrolipoyllysine-residue acetyltransferase] S-acetyldihydrolipoyllysine => Acetyl-CoA + Enzyme N6-(dihydrolipoyl)lysine. Acetyl-CoA + Enzyme N6-(dihydrolipoyl)lysine <=> CoA + [Dihydrolipoyllysine-residue acetyltransferase] S-acetyldihydrolipoyllysine (R02569, EC 2.3.1.12). Catalysed by pyruvate dehydrogenase E2 component (dihydrolipoyllysine-residue acetyltransferase): aceF (I6G90_13905).
Alternative to steps 1-3: Pyruvate => Acetyl-CoA. Pyruvate + CoA + NAD+ <=> Acetyl-CoA + CO2 + NADH + H+ (R00209, EC 1.2.1.104). Catalysed by pyruvate dehydrogenase E1 component: aceE; dihydrolipoyl dehydrogenase: lpdA (I6G90_13900); pyruvate dehydrogenase E2 component (dihydrolipoyllysine-residue acetyltransferase): aceF. Alternatively: 2 Reduced ferredoxin + Acetyl-CoA + CO2 + 2 H+ <=> 2 Oxidized ferredoxin + Pyruvate + CoA (R01196, EC 1.2.7.1). Catalysed by pyruvate-ferredoxin/flavodoxin oxidoreductase: nifJ (I6G90_01840). Alternatively: Pyruvate + CoA + Oxidized flavodoxin <=> Acetyl-CoA + CO2 + Reduced flavodoxin (R10866, EC 1.2.8.1). Catalysed by pyruvate-ferredoxin/flavodoxin oxidoreductase: nifJ.
4. Enzyme N6-(dihydrolipoyl)lysine <=> Enzyme N6-(lipoyl)lysine. Enzyme N6-(dihydrolipoyl)lysine + NAD+ <=> Enzyme N6-(lipoyl)lysine + NADH + H+ (R07618, EC 1.8.1.4). Catalysed by dihydrolipoyl dehydrogenase: lpdA.

Lipoic acid biosynthesis, plants and bacteria, octanoyl-ACP => dihydrolipoyl-E2/H (module M00881, complete in this genome):
1. Octanoyl-[acp] => [Lipoyl-carrier protein E2]-N6-octanoyl-L-lysine. Octanoyl-[acp] + Lipoyl-carrier protein E2 <=> [Lipoyl-carrier protein E2]-N6-octanoyl-L-lysine + Acyl-carrier protein (R12427, EC 2.3.1.181). Catalysed by lipoyl(octanoyl) transferase: lipB (I6G90_11035).
2. [Lipoyl-carrier protein E2]-N6-octanoyl-L-lysine => Enzyme N6-(dihydrolipoyl)lysine. [Lipoyl-carrier protein E2]-N6-octanoyl-L-lysine + [Fe-S] cluster scaffold protein carrying a [4Fe-4S]2+ cluster + 2 S-Adenosyl-L-methionine + 2 Reduced [2Fe-2S] ferredoxin + 8 H+ <=> Enzyme N6-(dihydrolipoyl)lysine + [Fe-S] cluster scaffold protein + 2 Hydrogen sulfide + 4 Fe2+ + 2 L-Methionine + 2 5'-Deoxyadenosine + 2 Oxidized [2Fe-2S] ferredoxin (R12423, EC 2.8.1.8). Catalysed by lipoyl synthase: lipA (I6G90_11040).
3. From the substrate of step 1: Octanoyl-[acp] => [Glycine cleavage system H]-N6-octanoyl-L-lysine. Octanoyl-[acp] + Glycine cleavage system H <=> [Glycine cleavage system H]-N6-octanoyl-L-lysine + Acyl-carrier protein (R12428, EC 2.3.1.181). Catalysed by lipoyl(octanoyl) transferase: lipB.
4. [Glycine cleavage system H]-N6-octanoyl-L-lysine => Dihydrolipoylprotein. [Glycine cleavage system H]-N6-octanoyl-L-lysine + [Fe-S] cluster scaffold protein carrying a [4Fe-4S]2+ cluster + 2 S-Adenosyl-L-methionine + 2 Reduced [2Fe-2S] ferredoxin + 8 H+ <=> Dihydrolipoylprotein + [Fe-S] cluster scaffold protein + 2 Hydrogen sulfide + 4 Fe2+ + 2 L-Methionine + 2 5'-Deoxyadenosine + 2 Oxidized [2Fe-2S] ferredoxin (R12424, EC 2.8.1.8). Catalysed by lipoyl synthase: lipA.

Glycine cleavage system (module M00621, complete in this genome):
1. Glycine + Lipoylprotein <=> [Protein]-S8-aminomethyldihydrolipoyllysine + CO2 (R03425, EC 1.4.4.2). Catalysed by glycine cleavage system P protein (glycine dehydrogenase): gcvP (I6G90_07785).
2. [Protein]-S8-aminomethyldihydrolipoyllysine + Tetrahydrofolate <=> Dihydrolipoylprotein + 5,10-Methylenetetrahydrofolate + Ammonia (R04125, EC 2.1.2.10). Catalysed by glycine cleavage system T protein (aminomethyltransferase): gcvT (I6G90_07795).
3. Dihydrolipoylprotein <=> Lipoylprotein. Dihydrolipoylprotein + NAD+ <=> Lipoylprotein + NADH + H+ (R03815, EC 1.8.1.4). Catalysed by dihydrolipoyl dehydrogenase: lpdA.
4. From the substrate of step 2: Glycine + Tetrahydrofolate => Ammonia + 5,10-Methylenetetrahydrofolate. Glycine + Tetrahydrofolate + NAD+ <=> 5,10-Methylenetetrahydrofolate + Ammonia + CO2 + NADH + H+ (R01221, EC 1.4.1.27). Catalysed by glycine cleavage system P protein (glycine dehydrogenase): gcvP; dihydrolipoyl dehydrogenase: lpdA; glycine cleavage system T protein (aminomethyltransferase): gcvT; glycine cleavage system H protein: gcvH (I6G90_07790).

Further reactions:
Links Enzyme N6-(dihydrolipoyl)lysine + 2-Methylpropanoyl-CoA and [Dihydrolipoyllysine-residue (2-methylpropanoyl)transferase] S-(2-methylpropanoyl)dihydrolipoyllysine. 2-Methylpropanoyl-CoA + Enzyme N6-(dihydrolipoyl)lysine <=> CoA + [Dihydrolipoyllysine-residue (2-methylpropanoyl)transferase] S-(2-methylpropanoyl)dihydrolipoyllysine (R02662, EC 2.3.1.168). Catalysed by 2-oxoisovalerate dehydrogenase E2 component (dihydrolipoyl transacylase): I6G90_02105.
Links Enzyme N6-(dihydrolipoyl)lysine + (S)-2-Methylbutanoyl-CoA and [Dihydrolipoyllysine-residue (2-methylpropanoyl)transferase] S-(2-methylbutanoyl)dihydrolipoyllysine. (S)-2-Methylbutanoyl-CoA + Enzyme N6-(dihydrolipoyl)lysine <=> CoA + [Dihydrolipoyllysine-residue (2-methylpropanoyl)transferase] S-(2-methylbutanoyl)dihydrolipoyllysine (R03174, EC 2.3.1.168). Catalysed by 2-oxoisovalerate dehydrogenase E2 component (dihydrolipoyl transacylase): I6G90_02105.
Links Enzyme N6-(dihydrolipoyl)lysine + 3-Methylbutanoyl-CoA and [Dihydrolipoyllysine-residue (2-methylpropanoyl)transferase] S-(3-methylbutanoyl)dihydrolipoyllysine. 3-Methylbutanoyl-CoA + Enzyme N6-(dihydrolipoyl)lysine <=> CoA + [Dihydrolipoyllysine-residue (2-methylpropanoyl)transferase] S-(3-methylbutanoyl)dihydrolipoyllysine (R04097, EC 2.3.1.168). Catalysed by 2-oxoisovalerate dehydrogenase E2 component (dihydrolipoyl transacylase): I6G90_02105.
2-Oxoglutarate + Thiamin diphosphate => 3-Carboxy-1-hydroxypropyl-ThPP. 2-Oxoglutarate + Thiamin diphosphate <=> 3-Carboxy-1-hydroxypropyl-ThPP + CO2 (R00621, EC 1.2.4.2). Catalysed by 2-oxoglutarate dehydrogenase E1 component: sucA (I6G90_06060).
3-Carboxy-1-hydroxypropyl-ThPP + Enzyme N6-(lipoyl)lysine <=> [Dihydrolipoyllysine-residue succinyltransferase] S-succinyldihydrolipoyllysine + Thiamin diphosphate (R03316, EC 1.2.4.2). Catalysed by 2-oxoglutarate dehydrogenase E1 component: sucA.
Links Thiamin diphosphate + 3-Methyl-2-oxobutanoic acid and 2-Methyl-1-hydroxypropyl-ThPP. 3-Methyl-2-oxobutanoic acid + Thiamin diphosphate <=> 2-Methyl-1-hydroxypropyl-ThPP + CO2 (R07599, EC 1.2.4.4). Catalysed by 2-oxoisovalerate dehydrogenase E1 component subunit alpha: pdhA (I6G90_02095); 2-oxoisovalerate dehydrogenase E1 component subunit beta: I6G90_02100.
Links 2-Methyl-1-hydroxypropyl-ThPP + Enzyme N6-(lipoyl)lysine and Thiamin diphosphate + [Dihydrolipoyllysine-residue (2-methylpropanoyl)transferase] S-(2-methylpropanoyl)dihydrolipoyllysine. 2-Methyl-1-hydroxypropyl-ThPP + Enzyme N6-(lipoyl)lysine <=> [Dihydrolipoyllysine-residue (2-methylpropanoyl)transferase] S-(2-methylpropanoyl)dihydrolipoyllysine + Thiamin diphosphate (R07600, EC 1.2.4.4). Catalysed by 2-oxoisovalerate dehydrogenase E1 component subunit alpha: pdhA; 2-oxoisovalerate dehydrogenase E1 component subunit beta: I6G90_02100.
Links Thiamin diphosphate + 4-Methyl-2-oxopentanoate and 3-Methyl-1-hydroxybutyl-ThPP. 4-Methyl-2-oxopentanoate + Thiamin diphosphate <=> 3-Methyl-1-hydroxybutyl-ThPP + CO2 (R07601, EC 1.2.4.4). Catalysed by 2-oxoisovalerate dehydrogenase E1 component subunit alpha: pdhA; 2-oxoisovalerate dehydrogenase E1 component subunit beta: I6G90_02100.
Links 3-Methyl-1-hydroxybutyl-ThPP + Enzyme N6-(lipoyl)lysine and Thiamin diphosphate + [Dihydrolipoyllysine-residue (2-methylpropanoyl)transferase] S-(3-methylbutanoyl)dihydrolipoyllysine. 3-Methyl-1-hydroxybutyl-ThPP + Enzyme N6-(lipoyl)lysine <=> [Dihydrolipoyllysine-residue (2-methylpropanoyl)transferase] S-(3-methylbutanoyl)dihydrolipoyllysine + Thiamin diphosphate (R07602, EC 1.2.4.4). Catalysed by 2-oxoisovalerate dehydrogenase E1 component subunit alpha: pdhA; 2-oxoisovalerate dehydrogenase E1 component subunit beta: I6G90_02100.
Links Thiamin diphosphate + (S)-3-Methyl-2-oxopentanoic acid and 2-Methyl-1-hydroxybutyl-ThPP. (S)-3-Methyl-2-oxopentanoic acid + Thiamin diphosphate <=> 2-Methyl-1-hydroxybutyl-ThPP + CO2 (R07603, EC 1.2.4.4). Catalysed by 2-oxoisovalerate dehydrogenase E1 component subunit alpha: pdhA; 2-oxoisovalerate dehydrogenase E1 component subunit beta: I6G90_02100.
Links 2-Methyl-1-hydroxybutyl-ThPP + Enzyme N6-(lipoyl)lysine and Thiamin diphosphate + [Dihydrolipoyllysine-residue (2-methylpropanoyl)transferase] S-(2-methylbutanoyl)dihydrolipoyllysine. 2-Methyl-1-hydroxybutyl-ThPP + Enzyme N6-(lipoyl)lysine <=> [Dihydrolipoyllysine-residue (2-methylpropanoyl)transferase] S-(2-methylbutanoyl)dihydrolipoyllysine + Thiamin diphosphate (R07604, EC 1.2.4.4). Catalysed by 2-oxoisovalerate dehydrogenase E1 component subunit alpha: pdhA; 2-oxoisovalerate dehydrogenase E1 component subunit beta: I6G90_02100.
[Dihydrolipoyllysine-residue succinyltransferase] S-glutaryldihydrolipoyllysine => Enzyme N6-(dihydrolipoyl)lysine + Glutaryl-CoA. Glutaryl-CoA + Enzyme N6-(dihydrolipoyl)lysine <=> CoA + [Dihydrolipoyllysine-residue succinyltransferase] S-glutaryldihydrolipoyllysine (R02571, EC 2.3.1.61). Catalysed by 2-oxoglutarate dehydrogenase E2 component (dihydrolipoamide succinyltransferase): odhB (I6G90_06055).
[Dihydrolipoyllysine-residue succinyltransferase] S-succinyldihydrolipoyllysine => Succinyl-CoA + Enzyme N6-(dihydrolipoyl)lysine. Succinyl-CoA + Enzyme N6-(dihydrolipoyl)lysine <=> CoA + [Dihydrolipoyllysine-residue succinyltransferase] S-succinyldihydrolipoyllysine (R02570, EC 2.3.1.61). Catalysed by 2-oxoglutarate dehydrogenase E2 component (dihydrolipoamide succinyltransferase): odhB.
(R)-Lipoate => Lipoyl-AMP. ATP + (R)-Lipoate <=> Diphosphate + Lipoyl-AMP (R07770, EC 6.3.1.20). Catalysed by lipoate---protein ligase: I6G90_01400.
Octanoic acid => [Lipoyl-carrier protein E2]-N6-octanoyl-L-lysine. ATP + Octanoic acid + Lipoyl-carrier protein E2 <=> [Lipoyl-carrier protein E2]-N6-octanoyl-L-lysine + AMP + Diphosphate (R12429, EC 6.3.1.20). Catalysed by lipoate---protein ligase: I6G90_01400.
(R)-Lipoate => Lipoylprotein. ATP + (R)-Lipoate + Glycine cleavage system H <=> Lipoylprotein + AMP + Diphosphate (R12433, EC 6.3.1.20). Catalysed by lipoate---protein ligase: I6G90_01400.
Dihydrolipoate => Dihydrolipoyl-AMP. ATP + Dihydrolipoate <=> Dihydrolipoyl-AMP + Diphosphate (R12434). Catalysed by lipoate---protein ligase: I6G90_01400.
(R)-Lipoate => Enzyme N6-(lipoyl)lysine. ATP + (R)-Lipoate + Lipoyl-carrier protein E2 <=> Enzyme N6-(lipoyl)lysine + AMP + Diphosphate (R12449, EC 6.3.1.20). Catalysed by lipoate---protein ligase: I6G90_01400.

Modules complete in this genome:
Glycine cleavage system (M00621)
Pyruvate oxidation, pyruvate => acetyl-CoA (M00307)
Lipoic acid biosynthesis, plants and bacteria, octanoyl-ACP => dihydrolipoyl-E2/H (M00881)
